Lipid metabolism > glycerolipid biosynthesis > triacylglycerol > phospholipid:diacylglycerol acyltransferase activities > phospholipid:diacylglycerol acyltransferase (PDAT)
Lupinus albus, MapMan bin assignment (PLAZA 5.0)

Identifier: 5.2.3.2.1
Parent bin: Lipid metabolism > glycerolipid biosynthesis > triacylglycerol > phospholipid:diacylglycerol acyltransferase activities

Genes assigned to this bin (4):
- Lalb_Chr19g0136791
- Lalb_Chr04g0263341
- Lalb_Chr13g0299561
- Lalb_Chr12g0200031
